# Cellular respiration > oxidative phosphorylation > cytochrome c reductase complex > component cytochrome c1

Organism: Dioscorea dumetorum
Source: MapMan bin assignment (PLAZA 5.0)

Genes assigned to this bin (5):
- DDU088G0087
- DDU091G0003
- DDU094G0012
- DDU158G0008
- DDU430G0176

Identifier: 2.4.3.2
Parent bin: Cellular respiration > oxidative phosphorylation > cytochrome c reductase complex
